# Chromatin organisation > post-translational histone modification > histone lysine methylation > histone methylation reader activities > histone H3K9 methylation reader (AGDP1)

Organism: Davidia involucrata
Source: MapMan bin assignment (PLAZA 5.0)

Genes assigned to this bin (3):
- Dinv05993
- Dinv30910
- Dinv33142

Identifier: 12.3.3.9.1
Parent bin: Chromatin organisation > post-translational histone modification > histone lysine methylation > histone methylation reader activities
